Proline degradation in Methanothrix soehngenii GP6

Genome GCF_000204415.1 (Euryarchaeota); 1 of 2 orthologous groups present.

- AdhE, Succinate-semialdehyde dehydrogenase (COG1012; EC 1.2.1.16): MCON_RS11705 (WP_013720172.1, 477 aa)
Not found in this genome: PutA (COG0506)
